MapMan bin: Plant reproduction > flowering > flowering modulation > effector protein (TFL/BFT/CEN)
Species: Lotus japonicus
Database: MapMan bin assignment (MapMan store resource 543)
Identifier: 28.1.3.5
Parent bin: Plant reproduction > flowering > flowering modulation

Genes assigned to this bin (4):
lotjagi1g1v0676500, lotjagi3g1v0176000, lotjagi1g1v0638100, lotjagi2g1v0146400
